Cysteine and methionine metabolism - Streptomyces solicamelliae
KEGG pathway ssoc00270
Organism: Streptomyces solicamelliae (Prokaryotes > Bacteria > Actinomycetota > Streptomyces)
Projected from a reference pathway through KEGG orthologs, so not all of it need apply to this organism.
Class: Metabolism > Amino acid metabolism

Cysteine and methionine are sulfur-containing amino acids. Cysteine is synthesized from serine through different pathways in different organism groups. In bacteria and plants, cysteine is converted from serine (via acetylserine) by transfer of hydrogen sulfide. In animals, methionine-derived homocysteine is used as sulfur source and its condensation product with serine (cystathionine) is converted to cysteine. Cysteine is metabolized to pyruvate in multiple routes. Methionine is an essential amino acid, which animals cannot synthesize. In bacteria and plants, methionine is synthesized from aspartate. S-Adenosylmethionine (SAM), synthesized from methionine and ATP, is a methyl group donor in many important transfer reactions including DNA methylation for regulation of gene expression. SAM may also be used to regenerate methionine in the methionine salvage pathway.

Methionine degradation (module M00035, complete in this genome)
(1) L-Methionine => S-Adenosyl-L-methionine. Orthophosphate + Diphosphate + S-Adenosyl-L-methionine <=> ATP + L-Methionine + H2O (R00177, EC 2.5.1.6). Catalysed by S-adenosylmethionine synthetase: metK (ABZO31_04865), metK (ABZO31_28440).
(2) S-Adenosyl-L-methionine => S-Adenosyl-L-homocysteine. S-Adenosyl-L-methionine + DNA cytosine <=> S-Adenosyl-L-homocysteine + 5-Methylcytosine in DNA (R04858, EC 2.1.1.37). Catalysed by DNA (cytosine-5)-methyltransferase 1: dcm (ABZO31_12075).
(3) S-Adenosyl-L-homocysteine => L-Homocysteine. S-Adenosyl-L-homocysteine + H2O <=> Adenosine + L-Homocysteine (R00192, EC 3.13.2.1). Catalysed by adenosylhomocysteinase: ahcY (ABZO31_12665).
(4) L-Serine + L-Homocysteine => L-Cystathionine. L-Serine + L-Homocysteine <=> L-Cystathionine + H2O (R01290, EC 4.2.1.22). Catalysed by cystathionine beta-synthase: ABZO31_13015.

Methionine biosynthesis, aspartate => homoserine => methionine (module M00017, partly present)
(1) L-Aspartate => 4-Phospho-L-aspartate. ATP + L-Aspartate <=> ADP + 4-Phospho-L-aspartate (R00480, EC 2.7.2.4). Catalysed by aspartate kinase: ABZO31_18020.
(2) 4-Phospho-L-aspartate => L-Aspartate 4-semialdehyde. L-Aspartate 4-semialdehyde + Orthophosphate + NADP+ <=> 4-Phospho-L-aspartate + NADPH + H+ (R02291, EC 1.2.1.11). Catalysed by aspartate-semialdehyde dehydrogenase: ABZO31_10940, ABZO31_18025.
(3) L-Aspartate 4-semialdehyde <=> L-Homoserine. L-Homoserine + NAD+ <=> L-Aspartate 4-semialdehyde + NADH + H+ (R01773, EC 1.1.1.3). Catalysed by homoserine dehydrogenase: ABZO31_22965. Alternatively: L-Homoserine + NADP+ <=> L-Aspartate 4-semialdehyde + NADPH + H+ (R01775, EC 1.1.1.3). Catalysed by homoserine dehydrogenase: ABZO31_22965.
(4) L-Homoserine <=> O-Succinyl-L-homoserine. Reaction R01777. No gene is listed for this step.
(5) O-Succinyl-L-homoserine => L-Cystathionine. O-Succinyl-L-homoserine + L-Cysteine <=> L-Cystathionine + Succinate (R03260, EC 2.5.1.48). Catalysed by cystathionine gamma-synthase: ABZO31_21040.
(6) From the product of step 3: L-Homoserine => O-Phospho-L-homoserine. ATP + L-Homoserine <=> ADP + O-Phospho-L-homoserine (R01771, EC 2.7.1.39). Catalysed by homoserine kinase: thrB (ABZO31_22975).
(7) O-Phospho-L-homoserine => L-Cystathionine. Reaction R13363. No gene is listed for this step.
(8) L-Cystathionine => L-Homocysteine. Reaction R01286. No gene is listed for this step.
(9) L-Homocysteine => L-Methionine. 5-Methyltetrahydrofolate + L-Homocysteine <=> Tetrahydrofolate + L-Methionine (R00946, EC 2.1.1.13). Catalysed by 5-methyltetrahydrofolate--homocysteine methyltransferase: metH (ABZO31_05790), metH (ABZO31_28495).

Further reactions
  S-Adenosylmethioninamine => 5'-Methylthioadenosine. S-Adenosylmethioninamine + Putrescine <=> 5'-Methylthioadenosine + Spermidine (R01920, EC 2.5.1.16). Catalysed by spermidine synthase: ABZO31_17815.
  5'-Methylthioadenosine => 5-Methylthio-D-ribose. 5'-Methylthioadenosine + H2O <=> Adenine + 5-Methylthio-D-ribose (R01401, EC 3.2.2.9). Catalysed by adenosylhomocysteine nucleosidase: ABZO31_32470.
  5'-Methylthioadenosine => S-Methyl-5-thio-D-ribose 1-phosphate. 5'-Methylthioadenosine + Orthophosphate <=> Adenine + S-Methyl-5-thio-D-ribose 1-phosphate (R01402, EC 2.4.2.28). Catalysed by 5'-methylthioadenosine phosphorylase: ABZO31_13660; purine-nucleoside/S-methyl-5'-thioadenosine phosphorylase / adenosine deaminase: pgeF (ABZO31_08135).
  S-Adenosyl-L-homocysteine => S-Ribosyl-L-homocysteine. S-Adenosyl-L-homocysteine + H2O <=> S-Ribosyl-L-homocysteine + Adenine (R00194, EC 3.2.2.9). Catalysed by adenosylhomocysteine nucleosidase: ABZO31_32470.
  L-Cystathionine <=> L-Cysteine. L-Cystathionine + H2O <=> L-Cysteine + Ammonia + 2-Oxobutanoate (R01001, EC 4.4.1.1). Catalysed by cystathionine gamma-lyase: ABZO31_16475.
  O-Acetyl-L-serine + Hydrogen sulfide => L-Cysteine. O-Acetyl-L-serine + Hydrogen sulfide <=> L-Cysteine + Acetate (R00897, EC 2.5.1.47). Catalysed by cysteine synthase: ABZO31_02805, ABZO31_11710.
  L-Methionine => Methanethiol. L-Methionine + H2O <=> Methanethiol + Ammonia + 2-Oxobutanoate (R00654, EC 4.4.1.11). Catalysed by methionine-gamma-lyase: ABZO31_03970, ABZO31_17110.
  L-Homocysteine => L-Methionine. S-Methyl-L-methionine + L-Homocysteine <=> 2 L-Methionine (R11063, EC 2.1.1.10). Catalysed by homocysteine S-methyltransferase: mmuM (ABZO31_25715).
  O-Acetyl-L-homoserine => L-Homocysteine. O-Acetyl-L-homoserine + Thiosulfate + Thioredoxin + H+ <=> L-Homocysteine + Sulfite + Thioredoxin disulfide + Acetate (R02026). Catalysed by cystathionine gamma-synthase: ABZO31_21040.
  O-Acetyl-L-homoserine => L-Cystathionine. O-Acetyl-L-homoserine + L-Cysteine <=> L-Cystathionine + Acetate (R03217, EC 2.5.1.48). Catalysed by cystathionine gamma-synthase: ABZO31_21040.
  O-Succinyl-L-homoserine => 2-Oxobutanoate. O-Succinyl-L-homoserine + H2O <=> 2-Oxobutanoate + Succinate + Ammonia (R00999, EC 2.5.1.48). Catalysed by cystathionine gamma-synthase: ABZO31_21040.
  2-Oxobutanoate <=> (S)-2-Aminobutanoate. (S)-2-Aminobutanoate + 2-Oxoglutarate <=> 2-Oxobutanoate + L-Glutamate (R10991, EC 2.6.1.42). Catalysed by branched-chain amino acid aminotransferase: ABZO31_03495, ABZO31_05220, ABZO31_23910.
  (S)-2-Aminobutanoate => gamma-L-Glutamyl-L-2-aminobutyrate. ATP + L-Glutamate + (S)-2-Aminobutanoate <=> ADP + Orthophosphate + gamma-L-Glutamyl-L-2-aminobutyrate (R10993, EC 6.3.2.2). Catalysed by glutamate---cysteine ligase: egtA (ABZO31_30315).
  O-Succinyl-L-homoserine => L-Homocysteine. O-Succinyl-L-homoserine + Hydrogen sulfide <=> L-Homocysteine + Succinate (R01288, EC 2.5.1.48). Catalysed by cystathionine gamma-synthase: ABZO31_21040.
  L-Cysteine <=> Pyruvate. L-Cysteine + H2O <=> Hydrogen sulfide + Pyruvate + Ammonia (R00782, EC 4.4.1.1). Catalysed by cystathionine gamma-lyase: ABZO31_16475.
  3-Sulfino-L-alanine => 3-Sulfinylpyruvate. 3-Sulfino-L-alanine + 2-Oxoglutarate <=> 3-Sulfinylpyruvate + L-Glutamate (R02619, EC 2.6.1.1). Catalysed by aspartate aminotransferase: ABZO31_19620; aspartate aminotransferase: ABZO31_03245.
  Mercaptopyruvate => Pyruvate. Mercaptopyruvate + Thioredoxin <=> Hydrogen sulfide + Pyruvate + Thioredoxin disulfide (R03105, EC 2.8.1.2). Catalysed by thiosulfate/3-mercaptopyruvate sulfurtransferase: ABZO31_15360, ABZO31_25365.
  L-Cysteine <=> Mercaptopyruvate. L-Cysteine + 2-Oxoglutarate <=> Mercaptopyruvate + Glutamate (R00896, EC 2.6.1.1). Catalysed by aspartate aminotransferase: ABZO31_19620; aspartate aminotransferase: ABZO31_03245.
  L-Cysteate <=> 3-Sulfopyruvate. L-Cysteate + 2-Oxoglutarate <=> 3-Sulfopyruvate + L-Glutamate (R02433, EC 2.6.1.1). Catalysed by aspartate aminotransferase: ABZO31_19620; aspartate aminotransferase: ABZO31_03245.
  L-Cystine => Thiocysteine. L-Cystine + H2O <=> Pyruvate + Ammonia + Thiocysteine (R02408, EC 4.4.1.1). Catalysed by cystathionine gamma-lyase: ABZO31_16475.
  L-Serine => Dehydroalanine. L-Serine <=> Dehydroalanine + H2O (R00590, EC 4.3.1.17). Catalysed by L-serine dehydratase: ABZO31_23610.
  O-Phospho-L-serine <=> 3-Phosphonooxypyruvate. O-Phospho-L-serine + 2-Oxoglutarate <=> 3-Phosphonooxypyruvate + L-Glutamate (R04173, EC 2.6.1.52). Catalysed by phosphoserine aminotransferase: serC (ABZO31_14530), ABZO31_26685.
  3-Phosphonooxypyruvate <=> 3-Phospho-D-glycerate. 3-Phospho-D-glycerate + NAD+ <=> 3-Phosphonooxypyruvate + NADH + H+ (R01513, EC 1.1.1.95). Catalysed by D-3-phosphoglycerate dehydrogenase / 2-oxoglutarate reductase: serA (ABZO31_23840).
  O-Phospho-L-serine => L-Cysteine. O-Phospho-L-serine + Hydrogen sulfide <=> L-Cysteine + Orthophosphate (R07274, EC 2.5.1.47). Catalysed by cysteine synthase: ABZO31_02805, ABZO31_11710.
  (2R)-3-Sulfolactate <=> 3-Sulfopyruvate. (2R)-3-Sulfolactate + NAD+ <=> 3-Sulfopyruvate + NADH + H+ (R07136, EC 1.1.1.37). Catalysed by malate dehydrogenase: ABZO31_20365.

Compounds on the reference map, across all species
S-Adenosyl-L-methionine; S-Adenosyl-L-homocysteine; Pyruvate; L-Alanine; L-Aspartate; Glutathione; Sulfate; L-Serine; L-Methionine; Sulfite; L-Cysteine; 2-Oxobutanoate; L-Homocysteine; 5'-Methylthioadenosine; 3-Phospho-D-glycerate; L-Homoserine; Hydrogen sulfide; Methanethiol; L-Aspartate 4-semialdehyde; L-Cystine; L-Cysteate; 3-Sulfino-L-alanine; D-Cysteine; Mercaptopyruvate; O-Acetyl-L-serine; O-Phospho-L-serine; O-Acetyl-L-homoserine; O-Phospho-L-homoserine; O-Succinyl-L-homoserine; S-Adenosylmethioninamine; 4-Methylthio-2-oxobutanoic acid; 1-Aminocyclopropane-1-carboxylate; L-Homocystine; Thiocysteine; Dehydroalanine; L-Cystathionine; (S)-2-Aminobutanoate; L-Methionine S-oxide; 4-Phospho-L-aspartate; 5-Methylthio-D-ribose; N-Formylmethionine; 3-Phosphonooxypyruvate; S-Inosyl-L-homocysteine; S-Ribosyl-L-homocysteine; S-Methyl-5-thio-D-ribose 1-phosphate; S-Methyl-5-thio-D-ribulose 1-phosphate; Nicotianamine; Aminoacyl-L-methionine; S-Glutathionyl-L-cysteine; 3-Sulfinylpyruvate; 3-Sulfopyruvate; 3-Mercaptolactate; S-Sulfo-L-cysteine; Ethylene; 3-(Methylthio)propanoate; Sulfur dioxide; 1-Deoxy-D-xylulose 5-phosphate; HSO3-; (S)-3-Sulfolactate; (2R)-3-Sulfolactate; 1,2-Dihydroxy-5-(methylthio)pent-1-en-3-one; 2,3-Diketo-5-methylthiopentyl-1-phosphate; 2-Hydroxy-3-keto-5-methylthiopentenyl-1-phosphate; N-Acyl-L-homoserine lactone; 5'-S-Methyl-5'-thioinosine; gamma-L-Glutamyl-L-2-aminobutyrate; Ophthalmate; S-Methyl-1-thio-D-xylulose 5-phosphate

Modules complete in this genome
  Methionine degradation (M00035)
  Cysteine biosynthesis, homocysteine + serine => cysteine (M00338)

Related pathways
  Glycolysis / Gluconeogenesis; Alanine, aspartate and glutamate metabolism; Glycine, serine and threonine metabolism; Valine, leucine and isoleucine biosynthesis; Taurine and hypotaurine metabolism; Glutathione metabolism; Pyruvate metabolism; Propanoate metabolism; Pantothenate and CoA biosynthesis; Terpenoid backbone biosynthesis; Sulfur metabolism
